UMP biosynthesis via salvage pathway in Sedimentisphaera cyanobacteriorum

Class: Pyrimidine metabolism. Proteins placed by automatic annotation (unreviewed entries).

Other members. Genes: udk (L21SP3_00739, A0A1Q2HNY9)
